Organism: Arabidopsis thaliana
Source: MapMan bin assignment (MapMan store resource 532)

BRCA1-BARD1 E3 ubiquitin ligase heterodimer (3):
- AT3G15120 (P-loop containing nucleoside triphosphate hydrolases superfamily protein)
- BARD1 (breast cancer associated RING 1)
- BRCA1 (breast cancer susceptibility1)

BRCA1-A deubiquitination (5):
- AT3G08780 (BRISC complex subunit Abro1-like protein)
- AT4G32960 (BRISC/BRCA1-A complex protein)
- AT4G32970 (BRISC/BRCA1-A complex protein)
- BRCC36A (Mov34/MPN/PAD-1 family protein)
- BRCC36B (Mov34/MPN/PAD-1 family protein)

Component BRCA2 (2):
BRCA2(IV), BRCA2B

Component BRCC45 (1):
AT5G42470

Component RAD51 (1):
- RAD51 (RAS associated with diabetes protein 51)

MapMan bin: DNA damage response > homologous recombination repair (HR) > BRCC regulatory holo-complex
Identifier: 14.3.1
Parent bin: DNA damage response > homologous recombination repair (HR)
Child terms with annotated genes: DNA damage response > homologous recombination repair (HR) > BRCC regulatory holo-complex > BRCA1-BARD1 E3 ubiquitin ligase heterodimer (3); DNA damage response > homologous recombination repair (HR) > BRCC regulatory holo-complex > BRCA1-A deubiquitination complex (5); DNA damage response > homologous recombination repair (HR) > BRCC regulatory holo-complex > component BRCA2 (2); DNA damage response > homologous recombination repair (HR) > BRCC regulatory holo-complex > component BRCC45 (1); DNA damage response > homologous recombination repair (HR) > BRCC regulatory holo-complex > component RAD51 (1)
